MapMan bin: Solute transport > carrier-mediated transport > IT superfamily > proton:sodium cation antiporter (NHD)
Species: Cucumis sativus
Database: MapMan bin assignment (MapMan store resource 536)
Identifier: 24.2.7.3
Parent bin: Solute transport > carrier-mediated transport > IT superfamily

Genes assigned to this bin (1):
- csav3_3g018250
